Pyruvate metabolism - Shewanella sediminis
KEGG pathway sse00620
Organism: Shewanella sediminis (Prokaryotes > Bacteria > other Gammaproteobacteria > Shewanella)
Derived from the reference map by orthology, which does not show that the pathway is active here.
Class: Metabolism > Carbohydrate metabolism

[Pyruvate oxidation, pyruvate => acetyl-CoA (module M00307, complete in this genome)]
1. Pyruvate + Thiamin diphosphate => 2-(alpha-Hydroxyethyl)thiamine diphosphate. Pyruvate + Thiamin diphosphate <=> 2-(alpha-Hydroxyethyl)thiamine diphosphate + CO2 (R00014, EC 1.2.4.1). Catalysed by pyruvate dehydrogenase E1 component subunit alpha: Ssed_2175; pyruvate dehydrogenase E1 component subunit beta: Ssed_2176; pyruvate dehydrogenase E1 component: Ssed_0431.
2. 2-(alpha-Hydroxyethyl)thiamine diphosphate + Enzyme N6-(lipoyl)lysine <=> [Dihydrolipoyllysine-residue acetyltransferase] S-acetyldihydrolipoyllysine + Thiamin diphosphate (R03270, EC 1.2.4.1). Catalysed by pyruvate dehydrogenase E1 component subunit alpha: Ssed_2175; pyruvate dehydrogenase E1 component subunit beta: Ssed_2176; pyruvate dehydrogenase E1 component: Ssed_0431.
3. [Dihydrolipoyllysine-residue acetyltransferase] S-acetyldihydrolipoyllysine <=> Acetyl-CoA + Enzyme N6-(dihydrolipoyl)lysine. Acetyl-CoA + Enzyme N6-(dihydrolipoyl)lysine <=> CoA + [Dihydrolipoyllysine-residue acetyltransferase] S-acetyldihydrolipoyllysine (R02569, EC 2.3.1.12). Catalysed by pyruvate dehydrogenase E2 component (dihydrolipoyllysine-residue acetyltransferase): Ssed_0432, Ssed_2177.
  Alternative to steps 1-3: Pyruvate => Acetyl-CoA. Pyruvate + CoA + NAD+ <=> Acetyl-CoA + CO2 + NADH + H+ (R00209, EC 1.2.1.104). Catalysed by pyruvate dehydrogenase E1 component subunit alpha: Ssed_2175; pyruvate dehydrogenase E1 component subunit beta: Ssed_2176; pyruvate dehydrogenase E1 component: Ssed_0431; dihydrolipoyl dehydrogenase: Ssed_0433; pyruvate dehydrogenase E2 component (dihydrolipoyllysine-residue acetyltransferase): Ssed_0432, Ssed_2177. Alternatively: 2 Reduced ferredoxin + Acetyl-CoA + CO2 + 2 H+ <=> 2 Oxidized ferredoxin + Pyruvate + CoA (R01196, EC 1.2.7.1, 1.2.7.11). Catalysed by 2-oxoglutarate/2-oxoacid ferredoxin oxidoreductase subunit alpha: Ssed_1068; 2-oxoglutarate/2-oxoacid ferredoxin oxidoreductase subunit beta: Ssed_1069; pyruvate-ferredoxin/flavodoxin oxidoreductase: Ssed_2273. Alternatively: Pyruvate + CoA + Oxidized flavodoxin <=> Acetyl-CoA + CO2 + Reduced flavodoxin (R10866, EC 1.2.8.1). Catalysed by pyruvate-ferredoxin/flavodoxin oxidoreductase: Ssed_2273.
4. Enzyme N6-(dihydrolipoyl)lysine <=> Enzyme N6-(lipoyl)lysine. Enzyme N6-(dihydrolipoyl)lysine + NAD+ <=> Enzyme N6-(lipoyl)lysine + NADH + H+ (R07618, EC 1.8.1.4). Catalysed by dihydrolipoyl dehydrogenase: Ssed_0433.

[Phosphate acetyltransferase-acetate kinase pathway, acetyl-CoA => acetate (module M00579, complete in this genome)]
1. Acetyl-CoA <=> Acetyl phosphate. Acetyl-CoA + Orthophosphate <=> CoA + Acetyl phosphate (R00230, EC 2.3.1.8). Catalysed by phosphate acetyltransferase: Ssed_1704, Ssed_3540.
2. Acetyl phosphate <=> Acetate. ATP + Acetate <=> ADP + Acetyl phosphate (R00315, EC 2.7.2.1). Catalysed by acetate kinase: Ssed_1705, Ssed_3539.

[CAM (Crassulacean acid metabolism), dark (module M00168, complete in this genome)]
1. Phosphoenolpyruvate + CO2 => Oxaloacetate. Orthophosphate + Oxaloacetate <=> H2O + Phosphoenolpyruvate + CO2 (R00345, EC 4.1.1.31). Catalysed by phosphoenolpyruvate carboxylase: Ssed_4278.
2. Oxaloacetate <=> (S)-Malate. (S)-Malate + NAD+ <=> Oxaloacetate + NADH + H+ (R00342, EC 1.1.1.37). Catalysed by malate dehydrogenase: Ssed_0952.

[Further reactions]
  (S)-Malate <=> Pyruvate + CO2. (S)-Malate + NADP+ <=> Pyruvate + CO2 + NADPH + H+ (R00216, EC 1.1.1.40). Catalysed by malate dehydrogenase (oxaloacetate-decarboxylating)(NADP+): Ssed_0538.
  Pyruvate <=> Phosphoenolpyruvate. ATP + Pyruvate + H2O <=> AMP + Phosphoenolpyruvate + Orthophosphate (R00199, EC 2.7.9.2). Catalysed by pyruvate, water dikinase: Ssed_1871.
  Phosphoenolpyruvate => Pyruvate. ATP + Pyruvate <=> ADP + Phosphoenolpyruvate (R00200, EC 2.7.1.40). Catalysed by pyruvate kinase: Ssed_2068.
  Acetyl phosphate => Acetate. Acetyl phosphate + H2O <=> Acetate + Orthophosphate (R00317, EC 3.6.1.7). Catalysed by acylphosphatase: Ssed_2835.
  Acetyl-CoA + Formate <=> Pyruvate. Acetyl-CoA + Formate <=> CoA + Pyruvate (R00212, EC 2.3.1.54). Catalysed by formate C-acetyltransferase: Ssed_1708.
  Acetate <=> Acetyl adenylate. ATP + Acetate <=> Diphosphate + Acetyl adenylate (R00316, EC 6.2.1.1). Catalysed by acetyl-CoA synthetase: Ssed_1863, Ssed_2174.
  Acetyl adenylate <=> Acetyl-CoA. Acetyl adenylate + CoA <=> AMP + Acetyl-CoA (R00236, EC 6.2.1.1). Catalysed by acetyl-CoA synthetase: Ssed_1863, Ssed_2174.
  Acetyl-CoA => Acetoacetyl-CoA. 2 Acetyl-CoA <=> CoA + Acetoacetyl-CoA (R00238, EC 2.3.1.9). Catalysed by acetyl-CoA C-acetyltransferase: Ssed_1473, Ssed_3533.
  Acetyl-CoA => (S)-Malate. (S)-Malate + CoA <=> Acetyl-CoA + H2O + Glyoxylate (R00472, EC 2.3.3.9). Catalysed by malate synthase: Ssed_1414, Ssed_2351.
  (S)-Malate <=> Pyruvate. (S)-Malate + NAD+ <=> Pyruvate + CO2 + NADH + H+ (R00214, EC 1.1.1.38). Catalysed by malate dehydrogenase (oxaloacetate-decarboxylating): Ssed_3518.
  Acetyl-CoA => Malonyl-CoA. ATP + Acetyl-CoA + HCO3- <=> ADP + Orthophosphate + Malonyl-CoA (R00742, EC 6.4.1.2). Catalysed by acetyl-CoA carboxylase, biotin carboxylase subunit: Ssed_4090; acetyl-CoA carboxylase biotin carboxyl carrier protein: Ssed_4089.
  Acetyl-CoA <=> Acetate. Acetyl-CoA + Propanoate <=> Acetate + Propanoyl-CoA (R00928, EC 2.8.3.1). Catalysed by propionate CoA-transferase: Ssed_3536.
  Acetyl-CoA => alpha-Isopropylmalate. alpha-Isopropylmalate + CoA <=> Acetyl-CoA + 3-Methyl-2-oxobutanoic acid + H2O (R01213, EC 2.3.3.13). Catalysed by 2-isopropylmalate synthase: Ssed_0393.
  (R)-Lactate => Pyruvate. (R)-Lactate + Acceptor <=> Pyruvate + Reduced acceptor (R00297, EC 1.1.99.6). Catalysed by D-lactate dehydrogenase: Ssed_0908.
  (R)-Lactate <=> Pyruvate. (R)-Lactate + NAD+ <=> Pyruvate + NADH + H+ (R00704, EC 1.1.1.28). Catalysed by D-lactate dehydrogenase: Ssed_0825.
  Oxaloacetate <=> Phosphoenolpyruvate. ATP + Oxaloacetate <=> ADP + Phosphoenolpyruvate + CO2 (R00341, EC 4.1.1.49). Catalysed by phosphoenolpyruvate carboxykinase (ATP): Ssed_4362.
  Phosphoenolpyruvate => Pyruvate. Nucleoside triphosphate + Pyruvate <=> NDP + Phosphoenolpyruvate (R02320, EC 2.7.1.40). Catalysed by pyruvate kinase: Ssed_2068.
  Oxaloacetate => Pyruvate. Oxaloacetate + 2 Sodium cation <=> Pyruvate + CO2 + 2 Sodium cation (R12212, EC 7.2.4.2). Catalysed by oxaloacetate decarboxylase (Na+ extruding) subunit alpha: Ssed_1321; oxaloacetate decarboxylase (Na+ extruding) subunit gamma: Ssed_1320; carboxybiotin decarboxylase: Ssed_1322.
  (S)-Malate <=> Fumarate. (S)-Malate <=> Fumarate + H2O (R01082, EC 4.2.1.2). Catalysed by fumarate hydratase, class I: Ssed_2358; fumarate hydratase, class II: Ssed_0703.
  Fumarate => Succinate. Quinone + Succinate <=> Hydroquinone + Fumarate (R02164, EC 1.3.5.1). Catalysed by succinate dehydrogenase flavoprotein subunit: Ssed_4114; succinate dehydrogenase iron-sulfur subunit: Ssed_4113; succinate dehydrogenase subunit C: Ssed_4115, Ssed_4116.
  Fumarate => Succinate. Succinate + 2 Ferricytochrome c <=> Fumarate + 2 Ferrocytochrome c (R13137, EC 1.3.2.4). Catalysed by fumarate reductase (cytochrome): Ssed_3877.
  Acetaldehyde <=> Acetyl-CoA. Acetaldehyde + CoA + NAD+ <=> Acetyl-CoA + NADH + H+ (R00228, EC 1.2.1.10). Catalysed by acetaldehyde dehydrogenase / alcohol dehydrogenase: Ssed_2349.
  Acetaldehyde <=> Acetate. Acetaldehyde + NADP+ + H2O <=> Acetate + NADPH + H+ (R00711, EC 1.2.1.-). Catalysed by aldehyde dehydrogenase: Ssed_0269.
  Ethanol <=> Acetaldehyde. Ethanol + NAD+ <=> Acetaldehyde + NADH + H+ (R00754, EC 1.1.1.1). Catalysed by S-(hydroxymethyl)glutathione dehydrogenase / alcohol dehydrogenase: Ssed_4227; acetaldehyde dehydrogenase / alcohol dehydrogenase: Ssed_2349; alcohol dehydrogenase: Ssed_1258, Ssed_4231.
  (R)-S-Lactoylglutathione => (R)-Lactate. (R)-S-Lactoylglutathione + H2O <=> Glutathione + (R)-Lactate (R01736, EC 3.1.2.6). Catalysed by hydroxyacylglutathione hydrolase: Ssed_1662, Ssed_1989.
  (R)-S-Lactoylglutathione <=> Methylglyoxal. (R)-S-Lactoylglutathione <=> Glutathione + Methylglyoxal (R02530, EC 4.4.1.5). Catalysed by lactoylglutathione lyase: Ssed_2037, Ssed_2709.

[Compounds on the reference map, across all species]
Pyruvate; Acetyl-CoA; Acetate; Oxaloacetate; Succinate; Formate; Thiamin diphosphate; Phosphoenolpyruvate; Malonyl-CoA; Acetaldehyde; Fumarate; (S)-Malate; (S)-Lactate; Acetyl phosphate; (R)-Lactate; Acetoacetyl-CoA; (S)-Lactaldehyde; Ethanol; Methylglyoxal; (R)-Lactaldehyde; (R)-2-Hydroxybutane-1,2,4-tricarboxylate; (R)-2-Ethylmalate; alpha-Isopropylmalate; Acetylenedicarboxylate; (R)-S-Lactoylglutathione; 2-Hydroxyethylenedicarboxylate; 2-(alpha-Hydroxyethyl)thiamine diphosphate; Acetyl adenylate; 2-Propylmalate; Enzyme N6-(lipoyl)lysine; Enzyme N6-(dihydrolipoyl)lysine; [Dihydrolipoyllysine-residue acetyltransferase] S-acetyldihydrolipoyllysine

[Modules complete in this genome]
  Phosphate acetyltransferase-acetate kinase pathway, acetyl-CoA => acetate (M00579)
  CAM (Crassulacean acid metabolism), dark (M00168)
  Pyruvate oxidation, pyruvate => acetyl-CoA (M00307)

[Related pathways]
  Glycolysis / Gluconeogenesis; Citrate cycle (TCA cycle); Fatty acid biosynthesis; Alanine, aspartate and glutamate metabolism; Glycine, serine and threonine metabolism; Valine, leucine and isoleucine biosynthesis; Lysine biosynthesis; Glyoxylate and dicarboxylate metabolism; Propanoate metabolism; Butanoate metabolism; Nicotinate and nicotinamide metabolism
